Cysteine Metabolism in Corynebacterium simulans PES1
Subsystem of EMBL GEMs Corynebacterium simulans PES1, a genome-scale metabolic model of Corynebacterium simulans PES1. It holds 8 reactions and 10 genes.
The model file names no subsystems; reactions are grouped by the subsystem or pathway that their identifiers have in BiGG, VMH, KEGG or MetaCyc, so a group may be only a fragment of its pathway.

1. Alanyl aminopeptidase (cys-gly), EC 3.4.13.18
   Cys-Gly + H2O -> L-Cysteine + Glycine  (cytosol)
   Genes: WP_062037561.1 or WP_062038150.1

2. Sulfate adenyltransferase, EC 2.7.7.4
   ATP + GTP + H2O + Sulfate -> Adenosine 5'-phosphosulfate + GDP + Phosphate + Diphosphate  (cytosol)
   Genes: tuf [WP_061920476_1] or (cysD [WP_062036943_1] and WP_062036946.1)

3. Adenylyl-sulfate kinase, EC 2.7.1.25
   Adenosine 5'-phosphosulfate + ATP -> ADP + H+ + 3'-Phosphoadenylyl sulfate  (cytosol)
   Genes: cysD [WP_062036943_1] and WP_062036946.1

4. Phosphoadenylyl-sulfate reductase (thioredoxin), EC 1.8.4.8
   3'-Phosphoadenylyl sulfate + Reduced thioredoxin -> 2 H+ + Adenosine 3',5'-bisphosphate + Sulfite + Oxidized thioredoxin  (cytosol)
   Genes: WP_062036519.1 or WP_062036940.1

5. 3',5'-bisphosphate nucleotidase, EC 3.1.3.7
   H2O + Adenosine 3',5'-bisphosphate -> AMP + Phosphate  (cytosol)
   Genes: WP_062039079.1

6. Sulfite reductase  NADPH2, EC 1.8.1.2
   5 H+ + 3 NADPH + Sulfite -> 3 H2O + Hydrogen sulfide + 3 NADP+  (cytosol)

7. Cysteine synthase, EC 2.5.1.65
   O-Acetyl-L-serine + Hydrogen sulfide -> Acetate + L-Cysteine + H+  (cytosol)
   Genes: WP_062037359.1

8. Serine O-acetyltransferase, EC 2.3.1.30
   Acetyl-CoA + L-Serine <-> O-Acetyl-L-serine + CoA  (cytosol)
   Genes: WP_061924474.1